Organism: Capsicum annuum
Source: MapMan bin assignment (PLAZA 5.0)

Genes assigned to this bin (1):
- CAN.G959.43

MapMan bin: Vesicle trafficking > post-Golgi trafficking > coat protein recruiting > ARF-GTPase activation > class IV ARF-GAP protein
Identifier: 22.3.2.3.4
Parent bin: Vesicle trafficking > post-Golgi trafficking > coat protein recruiting > ARF-GTPase activation
